Organism: Oropetium thomaeum
Source: PlantRegMap
Method: promoter scan with the factor's binding motif, no further support

Genes with the motif in their promoter (516):
Oropetium_20150105_00157, Oropetium_20150105_00224, Oropetium_20150105_00241, Oropetium_20150105_00500, Oropetium_20150105_00520, Oropetium_20150105_00521, Oropetium_20150105_00561, Oropetium_20150105_00596, Oropetium_20150105_00622, Oropetium_20150105_00751, Oropetium_20150105_00836, Oropetium_20150105_01007, Oropetium_20150105_01183, Oropetium_20150105_01242, Oropetium_20150105_01311, Oropetium_20150105_01416, Oropetium_20150105_01644, Oropetium_20150105_01684, Oropetium_20150105_01774, Oropetium_20150105_01777, Oropetium_20150105_01825, Oropetium_20150105_01837, Oropetium_20150105_01897, Oropetium_20150105_02002, Oropetium_20150105_02079,
Oropetium_20150105_02081, Oropetium_20150105_02090, Oropetium_20150105_02129, Oropetium_20150105_02134, Oropetium_20150105_02171, Oropetium_20150105_02180, Oropetium_20150105_02239, Oropetium_20150105_02258, Oropetium_20150105_02439, Oropetium_20150105_02529, Oropetium_20150105_02555, Oropetium_20150105_02615, Oropetium_20150105_02643, Oropetium_20150105_02648, Oropetium_20150105_02872, Oropetium_20150105_02969, Oropetium_20150105_02971, Oropetium_20150105_03016, Oropetium_20150105_03223, Oropetium_20150105_03276, Oropetium_20150105_03304, Oropetium_20150105_03395, Oropetium_20150105_03396, Oropetium_20150105_03455, Oropetium_20150105_03470,
Oropetium_20150105_03564, Oropetium_20150105_03650, Oropetium_20150105_03682, Oropetium_20150105_03851, Oropetium_20150105_03864, Oropetium_20150105_03992, Oropetium_20150105_04030, Oropetium_20150105_04065, Oropetium_20150105_04076, Oropetium_20150105_04184, Oropetium_20150105_04207, Oropetium_20150105_04216, Oropetium_20150105_04262, Oropetium_20150105_04326, Oropetium_20150105_04433, Oropetium_20150105_04435, Oropetium_20150105_04449, Oropetium_20150105_04547, Oropetium_20150105_04594, Oropetium_20150105_04660, Oropetium_20150105_04669, Oropetium_20150105_04677, Oropetium_20150105_04719, Oropetium_20150105_04730, Oropetium_20150105_04886,
Oropetium_20150105_04895, Oropetium_20150105_04922, Oropetium_20150105_04948, Oropetium_20150105_04992, Oropetium_20150105_05009, Oropetium_20150105_05069, Oropetium_20150105_05111, Oropetium_20150105_05135, Oropetium_20150105_05138, Oropetium_20150105_05165, Oropetium_20150105_05188, Oropetium_20150105_05202, Oropetium_20150105_05208, Oropetium_20150105_05209, Oropetium_20150105_05243, Oropetium_20150105_05272, Oropetium_20150105_05273, Oropetium_20150105_05275, Oropetium_20150105_05278, Oropetium_20150105_05344, Oropetium_20150105_05355, Oropetium_20150105_05447, Oropetium_20150105_05499, Oropetium_20150105_05544, Oropetium_20150105_05576,
Oropetium_20150105_05727, Oropetium_20150105_05760, Oropetium_20150105_06012, Oropetium_20150105_06024, Oropetium_20150105_06067, Oropetium_20150105_06093, Oropetium_20150105_06134, Oropetium_20150105_06269, Oropetium_20150105_06271, Oropetium_20150105_06312, Oropetium_20150105_06480, Oropetium_20150105_06493, Oropetium_20150105_06548, Oropetium_20150105_06581, Oropetium_20150105_06610, Oropetium_20150105_06773, Oropetium_20150105_06793, Oropetium_20150105_06809, Oropetium_20150105_06851, Oropetium_20150105_06945, Oropetium_20150105_06965, Oropetium_20150105_06970, Oropetium_20150105_07064, Oropetium_20150105_07137, Oropetium_20150105_07191,
Oropetium_20150105_07423, Oropetium_20150105_07425, Oropetium_20150105_07564, Oropetium_20150105_07631, Oropetium_20150105_07679, Oropetium_20150105_07680, Oropetium_20150105_07687, Oropetium_20150105_07722, Oropetium_20150105_07724, Oropetium_20150105_07819, Oropetium_20150105_07890, Oropetium_20150105_07913, Oropetium_20150105_07960, Oropetium_20150105_08011, Oropetium_20150105_08037, Oropetium_20150105_08050, Oropetium_20150105_08096, Oropetium_20150105_08167, Oropetium_20150105_08274, Oropetium_20150105_08353, Oropetium_20150105_08417, Oropetium_20150105_08439, Oropetium_20150105_08455, Oropetium_20150105_08473, Oropetium_20150105_08478,
Oropetium_20150105_08508, Oropetium_20150105_08628, Oropetium_20150105_08638, Oropetium_20150105_08722, Oropetium_20150105_09012, Oropetium_20150105_09056, Oropetium_20150105_09152, Oropetium_20150105_09218, Oropetium_20150105_09222, Oropetium_20150105_09295, Oropetium_20150105_09310, Oropetium_20150105_09390, Oropetium_20150105_09485, Oropetium_20150105_09705, Oropetium_20150105_09753, Oropetium_20150105_09827, Oropetium_20150105_09878, Oropetium_20150105_09940, Oropetium_20150105_09956, Oropetium_20150105_10024, Oropetium_20150105_10058, Oropetium_20150105_10059, Oropetium_20150105_10167, Oropetium_20150105_10321, Oropetium_20150105_10358,
Oropetium_20150105_10412, Oropetium_20150105_10416, Oropetium_20150105_10563, Oropetium_20150105_10594, Oropetium_20150105_10599, Oropetium_20150105_10613, Oropetium_20150105_10687, Oropetium_20150105_10720, Oropetium_20150105_10741, Oropetium_20150105_10787, Oropetium_20150105_10810, Oropetium_20150105_10852, Oropetium_20150105_10927, Oropetium_20150105_10966, Oropetium_20150105_10974, Oropetium_20150105_10989, Oropetium_20150105_10996, Oropetium_20150105_11123, Oropetium_20150105_11138, Oropetium_20150105_11191, Oropetium_20150105_11252, Oropetium_20150105_11257, Oropetium_20150105_11367, Oropetium_20150105_11371, Oropetium_20150105_11378,
Oropetium_20150105_11513, Oropetium_20150105_11521, Oropetium_20150105_11604, Oropetium_20150105_11623, Oropetium_20150105_11745, Oropetium_20150105_11815, Oropetium_20150105_11868, Oropetium_20150105_11902, Oropetium_20150105_11926, Oropetium_20150105_12076, Oropetium_20150105_12220, Oropetium_20150105_12274, Oropetium_20150105_12307, Oropetium_20150105_12308, Oropetium_20150105_12309, Oropetium_20150105_12315, Oropetium_20150105_12334, Oropetium_20150105_12350, Oropetium_20150105_12479, Oropetium_20150105_12489, Oropetium_20150105_12509, Oropetium_20150105_12609, Oropetium_20150105_12632, Oropetium_20150105_12706, Oropetium_20150105_12710,
Oropetium_20150105_12758, Oropetium_20150105_12857, Oropetium_20150105_12950, Oropetium_20150105_12958, Oropetium_20150105_12962, Oropetium_20150105_12975, Oropetium_20150105_13030, Oropetium_20150105_13129, Oropetium_20150105_13144, Oropetium_20150105_13223, Oropetium_20150105_13450, Oropetium_20150105_13496, Oropetium_20150105_13502, Oropetium_20150105_13558, Oropetium_20150105_13600, Oropetium_20150105_13617, Oropetium_20150105_13627, Oropetium_20150105_13643, Oropetium_20150105_13667, Oropetium_20150105_13678, Oropetium_20150105_13782, Oropetium_20150105_13809, Oropetium_20150105_13844, Oropetium_20150105_13895, Oropetium_20150105_13917,
Oropetium_20150105_14019, Oropetium_20150105_14067, Oropetium_20150105_14088, Oropetium_20150105_14190, Oropetium_20150105_14295, Oropetium_20150105_14306, Oropetium_20150105_14515, Oropetium_20150105_14534, Oropetium_20150105_14607, Oropetium_20150105_14620, Oropetium_20150105_14695, Oropetium_20150105_14706, Oropetium_20150105_14717, Oropetium_20150105_14743, Oropetium_20150105_14805, Oropetium_20150105_14872, Oropetium_20150105_14920, Oropetium_20150105_14921, Oropetium_20150105_14944, Oropetium_20150105_15038, Oropetium_20150105_15042, Oropetium_20150105_15106, Oropetium_20150105_15172, Oropetium_20150105_15258, Oropetium_20150105_15268,
Oropetium_20150105_15362, Oropetium_20150105_15404, Oropetium_20150105_15474, Oropetium_20150105_15600, Oropetium_20150105_15663, Oropetium_20150105_15744, Oropetium_20150105_15751, Oropetium_20150105_15978, Oropetium_20150105_16044, Oropetium_20150105_16057, Oropetium_20150105_16139, Oropetium_20150105_16277, Oropetium_20150105_16296, Oropetium_20150105_16307, Oropetium_20150105_16433, Oropetium_20150105_16459, Oropetium_20150105_16494, Oropetium_20150105_16760, Oropetium_20150105_16844, Oropetium_20150105_16921, Oropetium_20150105_16934, Oropetium_20150105_17009, Oropetium_20150105_17076, Oropetium_20150105_17274, Oropetium_20150105_17278,
Oropetium_20150105_17279, Oropetium_20150105_17382, Oropetium_20150105_17485, Oropetium_20150105_17558, Oropetium_20150105_17612, Oropetium_20150105_17614, Oropetium_20150105_17621, Oropetium_20150105_17646, Oropetium_20150105_17768, Oropetium_20150105_17773, Oropetium_20150105_17775, Oropetium_20150105_17791, Oropetium_20150105_17815, Oropetium_20150105_17931, Oropetium_20150105_17961, Oropetium_20150105_18064, Oropetium_20150105_18084, Oropetium_20150105_18141, Oropetium_20150105_18174, Oropetium_20150105_18213, Oropetium_20150105_18264, Oropetium_20150105_18395, Oropetium_20150105_18399, Oropetium_20150105_18533, Oropetium_20150105_18663,
Oropetium_20150105_18718, Oropetium_20150105_18719, Oropetium_20150105_18733, Oropetium_20150105_18742, Oropetium_20150105_18773, Oropetium_20150105_18863, Oropetium_20150105_18973, Oropetium_20150105_19022, Oropetium_20150105_19089, Oropetium_20150105_19145, Oropetium_20150105_19147, Oropetium_20150105_19156, Oropetium_20150105_19468, Oropetium_20150105_19534, Oropetium_20150105_19594, Oropetium_20150105_19619, Oropetium_20150105_19624, Oropetium_20150105_19814, Oropetium_20150105_19820, Oropetium_20150105_19827, Oropetium_20150105_19869, Oropetium_20150105_19984, Oropetium_20150105_20016, Oropetium_20150105_20200, Oropetium_20150105_20233,
Oropetium_20150105_20238, Oropetium_20150105_20294, Oropetium_20150105_20315, Oropetium_20150105_20347, Oropetium_20150105_20435, Oropetium_20150105_20511, Oropetium_20150105_20532, Oropetium_20150105_20550, Oropetium_20150105_20554, Oropetium_20150105_20556, Oropetium_20150105_20563, Oropetium_20150105_20627, Oropetium_20150105_20688, Oropetium_20150105_20941, Oropetium_20150105_21022, Oropetium_20150105_21064, Oropetium_20150105_21071, Oropetium_20150105_21114, Oropetium_20150105_21321, Oropetium_20150105_21325, Oropetium_20150105_21359, Oropetium_20150105_21493, Oropetium_20150105_21505, Oropetium_20150105_21578, Oropetium_20150105_21665,
Oropetium_20150105_21764, Oropetium_20150105_21767, Oropetium_20150105_21768, Oropetium_20150105_21795, Oropetium_20150105_21839, Oropetium_20150105_21850, Oropetium_20150105_21861, Oropetium_20150105_21903, Oropetium_20150105_21943, Oropetium_20150105_21972, Oropetium_20150105_22159, Oropetium_20150105_22246, Oropetium_20150105_22371, Oropetium_20150105_22449, Oropetium_20150105_22484, Oropetium_20150105_22565, Oropetium_20150105_22580, Oropetium_20150105_22602, Oropetium_20150105_22688, Oropetium_20150105_22763, Oropetium_20150105_22837, Oropetium_20150105_22839, Oropetium_20150105_22933, Oropetium_20150105_23102, Oropetium_20150105_23189,
Oropetium_20150105_23231, Oropetium_20150105_23249, Oropetium_20150105_23269, Oropetium_20150105_23286, Oropetium_20150105_23396, Oropetium_20150105_23540, Oropetium_20150105_23617, Oropetium_20150105_23764, Oropetium_20150105_23779, Oropetium_20150105_23801, Oropetium_20150105_23874, Oropetium_20150105_23924, Oropetium_20150105_23961, Oropetium_20150105_24004, Oropetium_20150105_24079, Oropetium_20150105_24094, Oropetium_20150105_24195, Oropetium_20150105_24244, Oropetium_20150105_24252, Oropetium_20150105_24322, Oropetium_20150105_24393, Oropetium_20150105_24408, Oropetium_20150105_24437, Oropetium_20150105_24453, Oropetium_20150105_24500,
Oropetium_20150105_24520, Oropetium_20150105_24563, Oropetium_20150105_24591, Oropetium_20150105_24620, Oropetium_20150105_24647, Oropetium_20150105_24700, Oropetium_20150105_24732, Oropetium_20150105_24743, Oropetium_20150105_24744, Oropetium_20150105_24780, Oropetium_20150105_24815, Oropetium_20150105_24848, Oropetium_20150105_24856, Oropetium_20150105_24907, Oropetium_20150105_24910, Oropetium_20150105_24963, Oropetium_20150105_24966, Oropetium_20150105_25068, Oropetium_20150105_25128, Oropetium_20150105_25148, Oropetium_20150105_25239, Oropetium_20150105_25277, Oropetium_20150105_25303, Oropetium_20150105_25325, Oropetium_20150105_25353,
Oropetium_20150105_25381, Oropetium_20150105_25390, Oropetium_20150105_25405, Oropetium_20150105_25488, Oropetium_20150105_25516, Oropetium_20150105_25563, Oropetium_20150105_25624, Oropetium_20150105_25644, Oropetium_20150105_25650, Oropetium_20150105_25664, Oropetium_20150105_25690, Oropetium_20150105_25691, Oropetium_20150105_25754, Oropetium_20150105_25786, Oropetium_20150105_25810, Oropetium_20150105_25896, Oropetium_20150105_25951, Oropetium_20150105_25964, Oropetium_20150105_26023, Oropetium_20150105_26030, Oropetium_20150105_26047, Oropetium_20150105_26050, Oropetium_20150105_26091, Oropetium_20150105_26110, Oropetium_20150105_26123,
Oropetium_20150105_26271, Oropetium_20150105_26278, Oropetium_20150105_26344, Oropetium_20150105_26464, Oropetium_20150105_26505, Oropetium_20150105_26524, Oropetium_20150105_26542, Oropetium_20150105_26668, Oropetium_20150105_26723, Oropetium_20150105_26811, Oropetium_20150105_26875, Oropetium_20150105_27031, Oropetium_20150105_27096, Oropetium_20150105_27177, Oropetium_20150105_27186, Oropetium_20150105_27255, Oropetium_20150105_27264, Oropetium_20150105_27330, Oropetium_20150105_27360, Oropetium_20150105_27469, Oropetium_20150105_27475, Oropetium_20150105_27550, Oropetium_20150105_27629, Oropetium_20150105_27637, Oropetium_20150105_27671,
Oropetium_20150105_27700, Oropetium_20150105_27730, Oropetium_20150105_27794, Oropetium_20150105_27863, Oropetium_20150105_27890, Oropetium_20150105_27997, Oropetium_20150105_28014, Oropetium_20150105_28019, Oropetium_20150105_28060, Oropetium_20150105_28107, Oropetium_20150105_28109, Oropetium_20150105_28232, Oropetium_20150105_28343, Oropetium_20150105_28378, Oropetium_20150105_28410, Oropetium_20150105_28443

Regulon: Oropetium_20150105_06595 targets
